Organism: Desulfotomaculum nigrificans CO-1-SRB, genome GCF_000214435.1 (Clostridia); 6 of 12 orthologous groups of one pathway present.

- MetL1, Aspartate kinase (COG0527; EC 2.7.2.4): DESCA_RS07640 (WP_003541269.1, 415 aa), DESCA_RS10330 (WP_013810493.1, 412 aa)
- Asd, Aspartate-semialdehyde dehydrogenase (COG0136; EC 1.2.1.11): DESCA_RS07645 (WP_013810209.1, 338 aa)
- DapA, 4-hydroxy-tetrahydrodipicolinate synthase (COG0329; EC 4.3.3.7): DESCA_RS07635 (WP_013810208.1, 296 aa)
- DapB, 4-hydroxy-tetrahydrodipicolinate reductase (COG0289; EC 1.17.1.8): DESCA_RS07660 (WP_003541259.1, 265 aa)
- DapF, Diaminopimelate epimerase (COG0253; EC 5.1.1.7): DESCA_RS06660 (WP_003541579.1, 281 aa)
- LysA, Diaminopimelate decarboxylase (COG0019; EC 4.1.1.20): DESCA_RS10520 (WP_013810514.1, 446 aa)
Not found in this genome: DapD (COG2171), AbgB (COG1473), ARO8 (COG1167), LysX (COG0189), Lys2b (COG3320), Saccharopine reductase (COG1748)

Pathway or system: Lysine biosynthesis.
